# Ascorbate and aldarate metabolism - Levilactobacillus zymae
KEGG pathway lzy00053
Organism: Levilactobacillus zymae (Prokaryotes > Bacteria > Bacilli > Levilactobacillus)
Genes are placed on KEGG's reference pathway by orthology. The organism may not use every step.
Class: Metabolism > Carbohydrate metabolism

[Reactions]
- beta-D-Glucuronoside => D-Glucuronate. H2O + beta-D-Glucuronoside <=> D-Glucuronate + Alcohol (R01478, EC 3.2.1.31). Catalysed by beta-glucuronidase: LZ3411_0629.
- L-Ribulose 5-phosphate <=> D-Xylulose 5-phosphate (R05850, EC 5.1.3.4). Catalysed by L-ribulose-5-phosphate 4-epimerase: LZ3411_1733.
